Cntn4
Organism: Rattus norvegicus
Protein name: Contactin-4

Receptors in cell-cell communication lists:
App (Amyloid-beta precursor protein): listed by ConnectomeDB2025; inferred from the human pair; PMID 25959733
Ptprg: listed by ConnectomeDB2025; inferred from the human pair; PMID 20133774